A KEGG organism pathway
Organism: Pseudarthrobacter sp. NIBRBAC000502771 (Prokaryotes > Bacteria > Actinomycetota > Pseudarthrobacter)
Genes are placed on KEGG's reference pathway by orthology. The organism may not use every step.

## Reaction sequence 1 (genes listed for only part of it)
Step 1: Catechol => cis,cis-Muconate. Catechol + Oxygen <=> cis,cis-Muconate (R00817, EC 1.13.11.1). Catalysed by catechol 1,2-dioxygenase: catA (NIBR502771_06620).
Step 2: cis,cis-Muconate <=> (S)-5-Oxo-2,5-dihydrofuran-2-acetate. Reaction R06989. No gene is listed for this step.
Step 3: (S)-5-Oxo-2,5-dihydrofuran-2-acetate <=> 2-Oxo-2,3-dihydrofuran-5-acetate (R06990, EC 5.3.3.4). Catalysed by muconolactone D-isomerase: catC (NIBR502771_06650).
Step 4: 2-Oxo-2,3-dihydrofuran-5-acetate => 3-Oxoadipate. 2-Oxo-2,3-dihydrofuran-5-acetate + H2O <=> 3-Oxoadipate (R02991, EC 3.1.1.24). Catalysed by 3-oxoadipate enol-lactonase: NIBR502771_05795.

## Further reactions
- Cyclohexane-1-carboxylate => trans-4-Hydroxycyclohexanecarboxylate. Cyclohexane-1-carboxylate + 2 Reduced ferredoxin + Oxygen + 2 H+ <=> trans-4-Hydroxycyclohexanecarboxylate + 2 Oxidized ferredoxin + H2O (R13327, EC 1.14.15.40). Catalysed by 3-phenylpropionate/trans-cinnamate dioxygenase ferredoxin reductase component: NIBR502771_19315.
- Catechol => 2-Hydroxymuconate semialdehyde. Catechol + Oxygen <=> 2-Hydroxymuconate semialdehyde (R00816, EC 1.13.11.2). Catalysed by catechol 2,3-dioxygenase: NIBR502771_04375; catechol 2,3-dioxygenase: NIBR502771_13230.
- Benzene-1,2,4-triol => 3-Hydroxy-cis,cis-muconate. Benzene-1,2,4-triol + Oxygen <=> 3-Hydroxy-cis,cis-muconate (R04061, EC 1.13.11.37). Catalysed by hydroxyquinol 1,2-dioxygenase: NIBR502771_15875.
- 2-Maleylacetate => 3-Oxoadipate. 3-Oxoadipate + NAD+ <=> 2-Maleylacetate + NADH + H+ (R02988, EC 1.3.1.32). Catalysed by maleylacetate reductase: NIBR502771_15865.
- 3-Oxoadipate => 3-Oxoadipyl-CoA. Succinyl-CoA + 3-Oxoadipate <=> Succinate + 3-Oxoadipyl-CoA (R02990, EC 2.8.3.6). Catalysed by 3-oxoadipate CoA-transferase, alpha subunit: NIBR502771_05810; 3-oxoadipate CoA-transferase, beta subunit: NIBR502771_05815, NIBR502771_15815.
- 3-Oxoadipyl-CoA => Succinyl-CoA + Acetyl-CoA. Succinyl-CoA + Acetyl-CoA <=> CoA + 3-Oxoadipyl-CoA (R00829, EC 2.3.1.16). Catalysed by acetyl-CoA acyltransferase: NIBR502771_17255.
- 2-Maleylacetate => 3-Oxoadipate. 3-Oxoadipate + NADP+ <=> 2-Maleylacetate + NADPH + H+ (R02989, EC 1.3.1.32). Catalysed by maleylacetate reductase: NIBR502771_15865.
- 3,4-Dihydroxybenzoate => 3-Carboxy-cis,cis-muconate. 3,4-Dihydroxybenzoate + Oxygen <=> 3-Carboxy-cis,cis-muconate (R01631, EC 1.13.11.3). Catalysed by protocatechuate 3,4-dioxygenase, alpha subunit: pcaG (NIBR502771_05785); protocatechuate 3,4-dioxygenase, beta subunit: pcaH (NIBR502771_05780).
- 3-Carboxy-cis,cis-muconate => 2-Carboxy-2,5-dihydro-5-oxofuran-2-acetate. 2-Carboxy-2,5-dihydro-5-oxofuran-2-acetate <=> 3-Carboxy-cis,cis-muconate (R03307, EC 5.5.1.2). Catalysed by 3-carboxy-cis,cis-muconate cycloisomerase: NIBR502771_05790.
- 2-Carboxy-2,5-dihydro-5-oxofuran-2-acetate <=> 2-Oxo-2,3-dihydrofuran-5-acetate. 2-Carboxy-2,5-dihydro-5-oxofuran-2-acetate <=> 2-Oxo-2,3-dihydrofuran-5-acetate + CO2 (R03470, EC 4.1.1.44). Catalysed by 4-carboxymuconolactone decarboxylase: pcaC (NIBR502771_05800).
- Parapyruvate => Pyruvate. Parapyruvate <=> 2 Pyruvate (R00008, EC 4.1.3.17). Catalysed by 4-hydroxy-4-methyl-2-oxoglutarate aldolase: NIBR502771_03325, ligK (NIBR502771_05825).
- 4-Hydroxybenzoate <=> 3,4-Dihydroxybenzoate. 4-Hydroxybenzoate + Oxygen + NADPH + H+ <=> 3,4-Dihydroxybenzoate + NADP+ + H2O (R01298, EC 1.14.13.2). Catalysed by p-hydroxybenzoate 3-monooxygenase: NIBR502771_05875.
- 3-Oxopimeloyl-CoA => Glutaryl-CoA. 3-Oxopimeloyl-CoA + CoA <=> Glutaryl-CoA + Acetyl-CoA (R05586, EC 2.3.1.16). Catalysed by acetyl-CoA acyltransferase: NIBR502771_17255.
- Glutaryl-CoA => Crotonoyl-CoA. Glutaryl-CoA + Electron-transferring flavoprotein <=> Crotonoyl-CoA + Reduced electron-transferring flavoprotein + CO2 (R02488, EC 1.3.8.6). Catalysed by glutaryl-CoA dehydrogenase: NIBR502771_01700, NIBR502771_03195, NIBR502771_03410, NIBR502771_10460, NIBR502771_18800.
- Crotonoyl-CoA => (S)-3-Hydroxybutanoyl-CoA. (S)-3-Hydroxybutanoyl-CoA <=> Crotonoyl-CoA + H2O (R03026, EC 4.2.1.17). Catalysed by enoyl-CoA hydratase: NIBR502771_02490.
- (S)-3-Hydroxybutanoyl-CoA => Acetoacetyl-CoA. (S)-3-Hydroxybutanoyl-CoA + NADP+ <=> Acetoacetyl-CoA + NADPH + H+ (R01976, EC 1.1.1.157). Catalysed by 3-hydroxybutyryl-CoA dehydrogenase: NIBR502771_00635, NIBR502771_08990.
- Acetoacetyl-CoA => Acetyl-CoA. 2 Acetyl-CoA <=> CoA + Acetoacetyl-CoA (R00238, EC 2.3.1.16, 2.3.1.9). Catalysed by acetyl-CoA C-acetyltransferase: NIBR502771_02470, NIBR502771_03200, NIBR502771_10795, NIBR502771_15040, NIBR502771_15200; acetyl-CoA acyltransferase: NIBR502771_17255.
- 3-Hydroxybenzoate => 2,5-Dihydroxybenzoate. 3-Hydroxybenzoate + Oxygen + NADH + H+ <=> 2,5-Dihydroxybenzoate + NAD+ + H2O (R02589, EC 1.14.13.24). Catalysed by 3-hydroxybenzoate 6-monooxygenase: NIBR502771_01555.
- (1E)-4-Oxobut-1-ene-1,2,4-tricarboxylate => 4-Carboxy-4-hydroxy-2-oxoadipate. 4-Carboxy-4-hydroxy-2-oxoadipate <=> (1E)-4-Oxobut-1-ene-1,2,4-tricarboxylate + H2O (R04478, EC 4.2.1.83). Catalysed by 4-oxalmesaconate hydratase: NIBR502771_05830.
- 4-Carboxy-4-hydroxy-2-oxoadipate <=> Oxaloacetate + Pyruvate (R00350, EC 4.1.3.17). Catalysed by 4-hydroxy-4-methyl-2-oxoglutarate aldolase: NIBR502771_03325, ligK.
- (1E)-4-Oxobut-1-ene-1,2,4-tricarboxylate <=> (1E,3E)-4-Hydroxybuta-1,3-diene-1,2,4-tricarboxylate (R07839, EC 5.3.2.8). Catalysed by 4-oxalomesaconate tautomerase: NIBR502771_05720.
- 3-Sulfocatechol => 2-Hydroxymuconate. 3-Sulfocatechol + Oxygen + H2O <=> 2-Hydroxymuconate + Sulfite (R07795, EC 1.13.11.2). Catalysed by catechol 2,3-dioxygenase: NIBR502771_04375; catechol 2,3-dioxygenase: NIBR502771_13230.
- Benzoate => (1R,6S)-1,6-Dihydroxycyclohexa-2,4-diene-1-carboxylate. Benzoate + NADH + H+ + Oxygen <=> (1R,6S)-1,6-Dihydroxycyclohexa-2,4-diene-1-carboxylate + NAD+ (R05621, EC 1.14.12.10). Catalysed by benzoate/toluate 1,2-dioxygenase subunit alpha: benA (NIBR502771_06625); benzoate/toluate 1,2-dioxygenase subunit beta: benB (NIBR502771_06630); benzoate/toluate 1,2-dioxygenase reductase component: NIBR502771_06635.
- (1R,6S)-1,6-Dihydroxycyclohexa-2,4-diene-1-carboxylate => Catechol. (1R,6S)-1,6-Dihydroxycyclohexa-2,4-diene-1-carboxylate + NAD+ <=> Catechol + NADH + CO2 + H+ (R00813, EC 1.3.1.25). Catalysed by dihydroxycyclohexadiene carboxylate dehydrogenase: NIBR502771_06640.
- Benzoate => (1R,6S)-1,6-Dihydroxycyclohexa-2,4-diene-1-carboxylate. Benzoate + NADPH + H+ + Oxygen <=> (1R,6S)-1,6-Dihydroxycyclohexa-2,4-diene-1-carboxylate + NADP+ (R05622, EC 1.14.12.10). Catalysed by benzoate/toluate 1,2-dioxygenase subunit alpha: benA; benzoate/toluate 1,2-dioxygenase subunit beta: benB; benzoate/toluate 1,2-dioxygenase reductase component: NIBR502771_06635.

The pathway described above: Benzoate degradation - Pseudarthrobacter sp. NIBRBAC000502771
KEGG pathway psni00362
Class: Metabolism > Xenobiotics biodegradation and metabolism

## Modules complete in this genome
- Benzoate degradation, benzoate => catechol / methylbenzoate => methylcatechol (M00551)
